Pathway: Pinene, camphor and geraniol degradation - Hylemonella gracilis
KEGG pathway hgr00907
Organism: Hylemonella gracilis (Prokaryotes > Bacteria > Betaproteobacteria > Hylemonella)
Genes are placed on KEGG's reference pathway by orthology. The organism may not use every step.
Class: Metabolism > Metabolism of terpenoids and polyketides

Reactions:
  3-Hydroxy-3-(4-methylpent-3-en-1-yl)glutaryl-CoA => 7-Methyl-3-oxo-6-octenoyl-CoA. 3-Hydroxy-3-(4-methylpent-3-en-1-yl)glutaryl-CoA <=> 7-Methyl-3-oxo-6-octenoyl-CoA + Acetate (R08090, EC 4.1.3.4). Catalysed by hydroxymethylglutaryl-CoA lyase: DW355_05025.
  7-Methyl-3-oxo-6-octenoyl-CoA => 5-Methylhex-4-enoyl-CoA. 7-Methyl-3-oxo-6-octenoyl-CoA + CoA <=> 5-Methylhex-4-enoyl-CoA + Acetyl-CoA (R08091, EC 2.3.1.16). Catalysed by acetyl-CoA acyltransferase: DW355_06185.
  5-Methyl-3-oxo-4-hexenoyl-CoA => 3-Methylcrotonyl-CoA. 5-Methyl-3-oxo-4-hexenoyl-CoA + CoA <=> 3-Methylcrotonyl-CoA + Acetyl-CoA (R08095, EC 2.3.1.16). Catalysed by acetyl-CoA acyltransferase: DW355_06185.
